XMP biosynthesis via de novo pathway in Bradyrhizobium commune

Class: Purine metabolism. Proteins placed by automatic annotation (unreviewed entries).

Sub-pathway: XMP from IMP
Step 1 of 1: IMP dehydrogenase (EC 1.1.1.205). Genes: guaB (IC761_21285, A0A7S9D0R4)
  IMP + NAD(+) + H2O = XMP + NADH + H(+) [RHEA:11708]
